Lipid metabolism > fatty acid biosynthesis > acetyl-CoA generation > plastidial acetyl-CoA synthetase
Panicum hallii, MapMan bin assignment (PLAZA 5.0)

Identifier: 5.1.2.3
Parent bin: Lipid metabolism > fatty acid biosynthesis > acetyl-CoA generation

Genes assigned to this bin (2):
- Pahal.1G250700
- Pahal.7G136200
